One subsystem of EMBL GEMs Afifella marina DSM 2698, a genome-scale metabolic model of Afifella marina DSM 2698: 3 reactions and 6 genes.
The model file names no subsystems; reactions are grouped by the subsystem or pathway that their identifiers have in BiGG, VMH, KEGG or MetaCyc, so a group may be only a fragment of its pathway.

- Choline + Nicotinamide adenine dinucleotide → Betaine aldehyde + H+ + Nicotinamide adenine dinucleotide - reduced in the cytosol. Choline dehydrogenase (EC 1.1.1.1), encoded by WP_092813300.1 or WP_092814108.1.
- D-Alanine + H2O + O2 → Hydrogen peroxide + Ammonium + Pyruvate in the cytosol. D amino acid oxidase (EC 1.4.3.3), encoded by WP_092809277.1.
- L-Alanine + Reduced glutathione → Cys-Gly + 5 L Glutamyl L alanine in the cytosol. G glutamyltransferase (EC 2.3.2.2), encoded by WP_092814082.1 or (WP_092808933.1 and WP_092816028.1).

Genes: WP_092813300.1, WP_092814108.1, WP_092809277.1, WP_092814082.1, WP_092808933.1, WP_092816028.1

Subsystem: Other Amino Acid Metabolism